A KEGG organism pathway
Organism: Candidatus Tremblaya princeps PCVAL (Prokaryotes > Bacteria > Betaproteobacteria > Tremblayella)
Projected from a reference pathway through KEGG orthologs, so not all of it need apply to this organism.
Only part of this genome's gene assignments is listed here.

[Reactions]
- Oxaloacetate => (S)-Malate. (S)-Malate + NAD+ <=> Oxaloacetate + NADH + H+ (R00342, EC 1.1.1.37). Catalysed by malate dehydrogenase: mdh (TCP_136).
- 5,10-Methylenetetrahydrofolate => 5-Methyltetrahydrofolate. 5-Methyltetrahydrofolate + NAD+ <=> 5,10-Methylenetetrahydrofolate + NADH + H+ (R07168, EC 1.5.1.54). Catalysed by methylenetetrahydrofolate reductase (NADH): metF (TCP_018).

The pathway described above: Carbon fixation pathways in prokaryotes - Candidatus Tremblaya princeps PCVAL
KEGG pathway tpq00720
Class: Metabolism > Energy metabolism
